# Biotin metabolism - Paenibacillus xylanexedens
KEGG pathway pxl00780
Organism: Paenibacillus xylanexedens (Prokaryotes > Bacteria > Bacilli > Paenibacillus)
Derived from the reference map by orthology, which does not show that the pathway is active here.
Class: Metabolism > Metabolism of cofactors and vitamins

Biotin (vitamin H or vitamin B7) is the essential cofactor of biotin-dependent carboxylases, such as pyruvate carboxylase and acetyl-CoA carboxylase. Mammals cannot synthesize biotin, while in bacteria, fungi, and plants it is synthesized from pimelate thioester through different pathways. In E. coli and many organisms, pimelate thioester is derived from malonyl-ACP. The pathway starts with the methylation to malonyl-ACP methyl ester, followed by the fatty acid chain elongation cycle to form pimeloyl-ACP methyl ester, which is then demethylated to form pimeloyl-ACP. Pimeloyl-ACP is converted to biotin through the final four steps in the biotin bicyclic ring assembly, which are conserved among biotin-producing organisms. In B. subtilis, biotin is derived from pimeloyl-ACP formed by oxidative cleavage of long-chain acyl-ACPs. Some bacteria synthesize biotin from pimeloyl-CoA derived from pimelate. Biotin is covalently attached to biotin-dependent carboxylase by biotin protein ligase, also known as holocarboxylase synthase in mammals, to form an active holocarboxylase. After degradation of the biotinylated carboxylase into biocytin, it is further degraded by biotinidase to release free biotin, which is recycled in holocarboxylase synthesis. Biotin is catabolized by beta-oxidation of the valeric acid side chain or oxidation of sulfur in the heterocyclic ring.

## Pimeloyl-ACP biosynthesis, BioC-BioH pathway, malonyl-ACP => pimeloyl-ACP (module M00572, partly present)
(1) Malonyl-[acyl-carrier protein] => Malonyl-[acp] methyl ester. Reaction R09543. No gene is listed for this step.
(2) Malonyl-[acp] methyl ester => 3-Ketoglutaryl-[acp] methyl ester. Malonyl-[acp] methyl ester + Malonyl-[acyl-carrier protein] <=> 3-Ketoglutaryl-[acp] methyl ester + CO2 + Acyl-carrier protein (R10115, EC 2.3.1.179). Catalysed by 3-oxoacyl-[acyl-carrier-protein] synthase II: BS614_07960, BS614_08365, BS614_14820.
(3) 3-Ketoglutaryl-[acp] methyl ester => 3-Hydroxyglutaryl-[acp] methyl ester. 3-Ketoglutaryl-[acp] methyl ester + NADPH + H+ <=> 3-Hydroxyglutaryl-[acp] methyl ester + NADP+ (R10116, EC 1.1.1.100). Catalysed by 3-oxoacyl-[acyl-carrier protein] reductase: BS614_00545, BS614_07970, BS614_09230, BS614_14810, BS614_15340, BS614_20090, BS614_20410, BS614_27015, fabG (BS614_28420).
(4) 3-Hydroxyglutaryl-[acp] methyl ester => Enoylglutaryl-[acp] methyl ester. 3-Hydroxyglutaryl-[acp] methyl ester <=> Enoylglutaryl-[acp] methyl ester + H2O (R10117, EC 4.2.1.59). Catalysed by 3-hydroxyacyl-[acyl-carrier-protein] dehydratase: BS614_00145.
(5) Enoylglutaryl-[acp] methyl ester => Glutaryl-[acp] methyl ester. Reaction R10118. No gene is listed for this step.
(6) Glutaryl-[acp] methyl ester => 3-Ketopimeloyl-[acp] methyl ester. Glutaryl-[acp] methyl ester + Malonyl-[acyl-carrier protein] <=> 3-Ketopimeloyl-[acp] methyl ester + CO2 + Acyl-carrier protein (R10119, EC 2.3.1.179). Catalysed by 3-oxoacyl-[acyl-carrier-protein] synthase II: BS614_07960, BS614_08365, BS614_14820.
(7) 3-Ketopimeloyl-[acp] methyl ester => 3-Hydroxypimeloyl-[acp] methyl ester. 3-Ketopimeloyl-[acp] methyl ester + NADPH + H+ <=> 3-Hydroxypimeloyl-[acp] methyl ester + NADP+ (R10120, EC 1.1.1.100). Catalysed by 3-oxoacyl-[acyl-carrier protein] reductase: BS614_00545, BS614_07970, BS614_09230, BS614_14810, BS614_15340, BS614_20090, BS614_20410, BS614_27015, fabG.
(8) 3-Hydroxypimeloyl-[acp] methyl ester => Enoylpimeloyl-[acp] methyl ester. 3-Hydroxypimeloyl-[acp] methyl ester <=> Enoylpimeloyl-[acp] methyl ester + H2O (R10121, EC 4.2.1.59). Catalysed by 3-hydroxyacyl-[acyl-carrier-protein] dehydratase: BS614_00145.
(9) Enoylpimeloyl-[acp] methyl ester => Pimeloyl-[acyl-carrier protein] methyl ester. Reaction R10122. No gene is listed for this step.
(10) Pimeloyl-[acyl-carrier protein] methyl ester => Pimeloyl-[acyl-carrier protein]. Reaction R09725. No gene is listed for this step.

## Further reactions
* Biotin => Biotinyl-5'-AMP. ATP + Biotin <=> Diphosphate + Biotinyl-5'-AMP (R01074, EC 6.3.4.15). Catalysed by BirA family transcriptional regulator, biotin operon repressor / biotin---[acetyl-CoA-carboxylase] ligase: BS614_22380.
* Biotinyl-5'-AMP => Holo-[carboxylase]. Biotinyl-5'-AMP + Apo-[carboxylase] <=> AMP + Holo-[carboxylase] (R05145, EC 6.3.4.15). Catalysed by BirA family transcriptional regulator, biotin operon repressor / biotin---[acetyl-CoA-carboxylase] ligase: BS614_22380.
